proanthocyanidins biosynthesis from flavanols

Organism: Cicer arietinum ICC4958
Source: Carietinum_icc4958Cyc enzyme list, placed on PMN pathways by enzyme name (computationally predicted pathway/genome database)

Identifier: PWY-641
Pathway class: Proanthocyanidin Biosynthesis
Linked pathways: an anthocyanidin -> anthocyanin biosynthesis; (2R,3S,4S)-leucocyanidin -> leucopelargonidin and leucocyanidin biosynthesis; (2R,3S,4S)-leucopelargonidin -> leucopelargonidin and leucocyanidin biosynthesis
Evidence in the reference record: experimental
References: PMID 12376625, 12368498, 11549766, 11283341

Summary (from the reference record of this pathway):
Proanthocyanin biosynthesis occurs in Arabidopsis mainly in the seed coat. Proanthocyanidin is a condensed tannin, or polymeric flavonol.

Steps:
1. a (2R,3S,4S)-leucoanthocyanidin + 2-oxoglutarate + dioxygen => a (4S)- 2,3-dehydroflavan-3,4-diol + succinate + CO2 + H2O (EC 1.14.20.4; RXN-18348)
   enzyme: anthocyanidin synthase, encoded by Ca_23251, Ca_13160, Ca_22171
2. a (4S)- 2,3-dehydroflavan-3,4-diol + H+ => an anthocyanidin with a 3-hydroxy group + H2O (RXN-18349; spontaneous)
3. an anthocyanidin with a 3-hydroxy group + 2 NAD(P)H + H+ => a (2R,3R)-flavan-3-ol + 2 NAD(P)+ (EC 1.3.1.77; RXN-10693)
   enzyme: anthocyanidin reductase, encoded by Ca_02690, Ca_16573
4. a (2R,3R)-flavan-3-ol + UDP-α-D-glucose => a (2R,3R)-flavan-3-ol-3'-O-glucoside + UDP + H+ (EC 2.4.1; RXN-17698)
   enzyme: (2R,3R)-flavan-3-ol glucosyltransferase, encoded by Ca_19096, Ca_19097, Ca_06132, Ca_06133, Ca_06134, Ca_06135, Ca_25550, Ca_25551, Ca_25552, Ca_26170, Ca_12161, Ca_05337, Ca_19030
5. a (2R,3S,4S)-leucoanthocyanidin + NADPH + H+ => a (2R,3S)-flavan-3-ol + NADP+ + H2O (EC 1.17.1.3; RXN-10692)
   enzyme: leucoanthocyanidin reductase, encoded by Ca_10049
6. a (2R,3S)-flavan-3-ol + UDP-α-D-glucose => a (2R,3S)-flavan-3-ol-3'-O-glucoside + UDP + H+ (EC 2.4.1; RXN-17699)
   no enzyme is linked to this step in the database
7. a (2R,3R)-flavan-3-ol-3'-O-glucoside + a (2R,3S)-flavan-3-ol-3'-O-glucoside + dioxygen => a proanthocyanidin + 2 H2O + 2 β-D-glucopyranose (RXN-10691)
   no enzyme is linked to this step in the database
   follows step 4

Genes (19): Ca_23251, Ca_13160, Ca_22171, Ca_02690, Ca_16573, Ca_19096, Ca_19097, Ca_06132, Ca_06133, Ca_06134, Ca_06135, Ca_25550, Ca_25551, Ca_25552, Ca_26170, Ca_12161, Ca_05337, Ca_19030, Ca_10049
